One subsystem of EMBL GEMs Methylocystis rosea SV97, a genome-scale metabolic model of Methylocystis rosea SV97: 20 reactions and 21 genes.
The model file names no subsystems; reactions are grouped by the subsystem or pathway that their identifiers have in BiGG, VMH, KEGG or MetaCyc, so a group may be only a fragment of its pathway.

1. 3-deoxy-D-arabino-heptulosonate 7-phosphate synthetase, EC 2.5.1.54
   D-Erythrose 4-phosphate + H2O + Phosphoenolpyruvate => 2-Dehydro-3-deoxy-D-arabino-heptonate 7-phosphate + Phosphate  (cytosol)
   Genes: WP_018405959.1

2. 3-dehydroquinate synthase, EC 4.2.3.4
   2-Dehydro-3-deoxy-D-arabino-heptonate 7-phosphate => 3-Dehydroquinate + Phosphate  (cytosol)
   Genes: WP_083909794.1

3. 3-dehydroquinate dehydratase, irreversible, EC 4.2.1.10
   3-Dehydroquinate => 3-Dehydroshikimate + H2O  (cytosol)
   Genes: WP_018407435.1 or WP_018407746.1

4. Shikimate dehydrogenase, EC 1.1.1.282
   3-Dehydroshikimate + H+ + NADPH <=> NADP+ + Shikimate  (cytosol)
   Genes: WP_018409762.1

5. Shikimate kinase, EC 2.7.1.71
   ATP + Shikimate => ADP + H+ + Shikimate 5-phosphate  (cytosol)

6. 3-phosphoshikimate 1-carboxyvinyltransferase, EC 2.5.1.19
   Phosphoenolpyruvate + Shikimate 5-phosphate <=> 5-O-(1-Carboxyvinyl)-3-phosphoshikimate + Phosphate  (cytosol)
   Genes: WP_018408126.1

7. Chorismate synthase, EC 4.2.3.5
   5-O-(1-Carboxyvinyl)-3-phosphoshikimate => Chorismate + Phosphate  (cytosol)
   Genes: WP_018408904.1

8. Anthranilate synthase, EC 4.1.3.27
   Chorismate + L-Glutamine => Anthranilate + L-Glutamate + H+ + Pyruvate  (cytosol)
   Genes: WP_018408694.1 and WP_018408698.1

9. Anthranilate phosphoribosyltransferase, EC 2.4.2.18
   Anthranilate + 5-Phospho-alpha-D-ribose 1-diphosphate => Diphosphate + N-(5-Phospho-D-ribosyl)anthranilate  (cytosol)
   Genes: WP_018408699.1

10. Phosphoribosylanthranilate isomerase (irreversible), EC 5.3.1.24
   N-(5-Phospho-D-ribosyl)anthranilate => 1-(2-Carboxyphenylamino)-1-deoxy-D-ribulose 5-phosphate  (cytosol)
   Genes: WP_018406489.1

11. Indole-3-glycerol-phosphate synthase, EC 4.1.1.48
   1-(2-Carboxyphenylamino)-1-deoxy-D-ribulose 5-phosphate + H+ => C'-(3-Indolyl)-glycerol 3-phosphate + CO2 + H2O  (cytosol)
   Genes: WP_018408700.1

12. Tryptophan synthase (indoleglycerol phosphate), EC 4.2.1.20
   C'-(3-Indolyl)-glycerol 3-phosphate + L-Serine => Glyceraldehyde 3-phosphate + H2O + L-Tryptophan  (cytosol)
   Genes: WP_018406490.1 and WP_040574164.1

13. Tryptophanase (L-tryptophan), EC 4.1.99.1
   H2O + L-Tryptophan <=> Indole + Ammonium + Pyruvate  (cytosol)
   Genes: WP_018407327.1

14. Tryptophan synthase (indole), EC 4.2.1.20
   Indole + L-Serine => H2O + L-Tryptophan  (cytosol)
   Genes: WP_018406490.1

15. Tryptophan synthase (indoleglycerol phosphate), EC 4.2.1.20
   C'-(3-Indolyl)-glycerol 3-phosphate => Glyceraldehyde 3-phosphate + Indole  (cytosol)
   Genes: WP_040574164.1

16. Phenylalanine transaminase, EC 2.6.1.9
   2-Oxoglutarate + L-Phenylalanine <=> L-Glutamate + Phenylpyruvate  (cytosol)
   Genes: WP_018408243.1 or WP_018408657.1 or WP_026223049.1

17. Tyrosine transaminase, EC 2.6.1.1, 2.6.1.5, 2.6.1.57
   2-Oxoglutarate + L-Tyrosine <=> 3-(4-Hydroxyphenyl)pyruvate + L-Glutamate  (cytosol)
   Genes: WP_018408657.1 or WP_026223049.1

18. Chorismate mutase, EC 5.4.99.5
   Chorismate => Prephenate  (cytosol)
   Genes: WP_018408641.1

19. Prephenate dehydrogenase, EC 1.3.1.12
   NAD+ + Prephenate => 3-(4-Hydroxyphenyl)pyruvate + CO2 + NADH  (cytosol)
   Genes: WP_018408126.1 or WP_018408828.1

20. Prephenate dehydratase, EC 4.2.1.91
   H+ + Prephenate => CO2 + H2O + Phenylpyruvate  (cytosol)
   Genes: WP_018407606.1

Subsystem: Tyrosine, Tryptophan, and Phenylalanine Metabolism